A KEGG organism pathway
Organism: Bradyrhizobium ontarionense (Prokaryotes > Bacteria > Alphaproteobacteria > Bradyrhizobium)
The steps and any description are KEGG's general ones. This genome's genes are matched to them by orthology.
Only part of this genome's gene assignments is listed here.

## Reactions
  Penicillin => Penicilloic acid. Penicillin + H2O <=> Penicilloic acid (R06363, EC 3.5.2.6). Catalysed by beta-lactamase class A: bla (LQG66_06360).

The pathway described above: Penicillin and cephalosporin biosynthesis - Bradyrhizobium ontarionense
KEGG pathway boy00311
Class: Metabolism > Biosynthesis of other secondary metabolites
